Pathway: Basal transcription factors - Cryptococcus bacillisporus
KEGG pathway cbas03022
Organism: Cryptococcus bacillisporus (Eukaryotes > Fungi > Basidiomycetes > Tremellomycetes)
The steps and any description are KEGG's general ones. This genome's genes are matched to them by orthology.
Class: Genetic Information Processing > Transcription

Genes
  I312_106453 (91986496): cyclin-dependent kinase 7 [K02202; EC 2.7.11.22, 2.7.11.23]
  I312_105640 (91985685): transcription initiation factor TFIID TATA-box-binding protein [K03120]
  I312_104733 (91984778): transcription initiation factor TFIIA small subunit [K03123]
  I312_103868 (91983913): transcription initiation factor TFIIB [K03124]
  I312_105006 (91985051): transcription initiation factor TFIID subunit 2 [K03128]
  I312_105626 (91985671): transcription initiation factor TFIID subunit 5 [K03130]
  I312_104191 (91984236): transcription initiation factor TFIID subunit 6 [K03131]
  I312_101114 (91981162): transcription initiation factor TFIID subunit 7 [K03132]
  I312_105227 (91985272): transcription initiation factor TFIID subunit 10 [K03134]
  I312_102077 (91982125): transcription initiation factor TFIID subunit 11 [K03135]
  I312_102074 (91982122): transcription initiation factor TFIIE subunit alpha [K03136]
  I312_103351 (91983396): transcription initiation factor TFIIE subunit beta [K03137]
  I312_102315 (91982363): transcription initiation factor TFIIF subunit alpha [K03138]
  I312_100674 (91980722): transcription initiation factor TFIIF subunit beta [K03139; EC 5.6.2.-]
  I312_101995 (91982043): transcription initiation factor TFIIH subunit 1 [K03141]
  I312_106321 (91986364): transcription initiation factor TFIIH subunit 2 [K03142]
  I312_106394 (91986437): transcription initiation factor TFIIH subunit 3 [K03143]
  I312_106509 (91986552): transcription initiation factor TFIIH subunit 4 [K03144]
  I312_106294 (91986337): cyclin H [K06634]
  I312_103771 (91983816): CDK-activating kinase assembly factor MAT1 [K10842]
  I312_101107 (91981155): DNA excision repair protein ERCC-3 [K10843; EC 5.6.2.4]
  I312_101145 (91981193): DNA excision repair protein ERCC-2 [K10844; EC 5.6.2.3]
  I312_101061 (91981109): TFIIH basal transcription factor complex TTD-A subunit [K10845]
  I312_102228 (91982276): transcription initiation factor TFIID subunit 1, fungi type [K23358; EC 2.3.1.48]
